Oxidoreductases: catalyzing the reaction X-H + Y-H = 'X-Y' (EC 1.21) in the metabolic network rhea_PENRW of Penicillium rubens (strain ATCC 28089 / DSM 1075 / NRRL 1951 / Wisconsin 54-1255) (Penicillium chrysogenum)

- isopenicillin-N synthase: isopenicillin N + 2 H2O <=> N-[(5S)-5-amino-5-carboxypentanoyl]-L-cysteinyl-D-valine + O2 [generic compartment 1]. Genes: PCH_Pc21g21380. EC 1.21.3.1
